Organism: Schrenkiella parvula
Source: MapMan bin assignment (PLAZA 5.0)

Genes assigned to this bin (2):
- Sp1g10850
- Sp2g01990

MapMan bin: Carbohydrate metabolism > sucrose metabolism > degradation > invertase activities > acid beta-fructofuranosidase (VIN)
Identifier: 3.1.4.1.2
Parent bin: Carbohydrate metabolism > sucrose metabolism > degradation > invertase activities
